Protein homeostasis > ubiquitin-proteasome system > 26S proteasome > 20S core particle > beta-type components > component beta type-7
Lotus japonicus, MapMan bin assignment (MapMan store resource 543)

Identifier: 19.2.5.1.2.7
Parent bin: Protein homeostasis > ubiquitin-proteasome system > 26S proteasome > 20S core particle > beta-type components

Genes assigned to this bin (2):
- lotjagi1g1v0778500
- lotjagi2g1v0362800
